A KEGG organism pathway
Organism: Haloplanus rubicundus CBA1112 (Prokaryotes > Archaea > Methanobacteriota > Haloplanus)
The steps and any description are KEGG's general ones. This genome's genes are matched to them by orthology.

Reactions:
  L-Glutamate => L-Glutamyl 5-phosphate. ATP + L-Glutamate <=> ADP + L-Glutamyl 5-phosphate (R00239, EC 2.7.2.11). Catalysed by glutamate 5-kinase: proB (DU484_11295).
  L-Glutamyl 5-phosphate => L-Glutamate 5-semialdehyde. L-Glutamate 5-semialdehyde + Orthophosphate + NADP+ <=> L-Glutamyl 5-phosphate + NADPH + H+ (R03313, EC 1.2.1.41). Catalysed by glutamate-5-semialdehyde dehydrogenase: DU484_11290.

Name of this pathway: Carbapenem biosynthesis - Haloplanus rubicundus CBA1112
KEGG pathway haq00332
Class: Metabolism > Biosynthesis of other secondary metabolites

Carbapenems are broad-spectrum beta-lactam antibiotics, which are often considered as the antibiotics of last resort. A naturally occurring carbapenem, thienamycin, was first discovered in Streptomyces cattleya. This diagram shows how a simple carbapenem, carbapenem-3-carboxylate, is synthesized from malonyl-CoA and pyrroline-5-carboxylate. For structurally complex carbapenems, such as thienamycin, olivanic acid, epi-thienamycin and carbapenems of the OA-6129 group, uncertainty remains about the mechanism and timing for the inversion of the C-5 carbapenam bridgehead, the desaturation of the C-2/C-3 bond and the attachment of the C-2 and C-6 side chains.
